LOC103850849 targets
Brassica rapa, PlantRegMap

Genes with the motif in their promoter (928):
LOC103827574, LOC103827593, LOC103827720, LOC103827757, LOC103827792, LOC103827871, LOC103828038, LOC103828075, LOC103828219, LOC103828238, LOC103828269, LOC103828302, LOC103828322, LOC103828614, LOC103828627, LOC103828904, LOC103828913, LOC103828972, LOC103828982, LOC103829007, LOC103829008, LOC103829043, LOC103829057, LOC103829061, LOC103829127,
LOC103829140, LOC103829191, LOC103829204, LOC103829280, LOC103829292, LOC103829293, LOC103829334, LOC103829430, LOC103829448, LOC103829491, LOC103829492, LOC103829516, LOC103829604, LOC103829624, LOC103829705, LOC103829818, LOC103829839, LOC103829914, LOC103830058, LOC103830148, LOC103830151, LOC103830154, LOC103830158, LOC103830217, LOC103830240,
LOC103830241, LOC103830364, LOC103830395, LOC103830398, LOC103830421, LOC103830465, LOC103830640, LOC103830643, LOC103830682, LOC103830683, LOC103830785, LOC103830794, LOC103830882, LOC103830906, LOC103830952, LOC103831009, LOC103831129, LOC103831131, LOC103831329, LOC103831345, LOC103831354, LOC103831381, LOC103831428, LOC103831429, LOC103831443,
LOC103831467, LOC103831482, LOC103831569, LOC103831575, LOC103831660, LOC103831766, LOC103831778, LOC103831819, LOC103831907, LOC103831914, LOC103831941, LOC103832103, LOC103832261, LOC103832282, LOC103832358, LOC103832362, LOC103832424, LOC103832514, LOC103832528, LOC103832556, LOC103832557, LOC103832687, LOC103832720, LOC103833030, LOC103833095,
LOC103833108, LOC103833202, LOC103833231, LOC103833299, LOC103833402, LOC103833426, LOC103833601, LOC103833658, LOC103833686, LOC103833697, LOC103833718, LOC103833946, LOC103834048, LOC103834097, LOC103834278, LOC103834287, LOC103834360, LOC103834378, LOC103834403, LOC103834474, LOC103834497, LOC103834566, LOC103834590, LOC103834617, LOC103834638,
LOC103834675, LOC103834766, LOC103834884, LOC103834886, LOC103834963, LOC103835039, LOC103835093, LOC103835194, LOC103835244, LOC103835304, LOC103835319, LOC103835347, LOC103835394, LOC103835395, LOC103835399, LOC103835587, LOC103835592, LOC103835602, LOC103835873, LOC103835935, LOC103835992, LOC103836011, LOC103836016, LOC103836040, LOC103836109,
LOC103836120, LOC103836163, LOC103836164, LOC103836228, LOC103836251, LOC103836252, LOC103836302, LOC103836454, LOC103836470, LOC103836471, LOC103836578, LOC103836656, LOC103836670, LOC103836707, LOC103836773, LOC103836843, LOC103836851, LOC103836866, LOC103837013, LOC103837020, LOC103837104, LOC103837151, LOC103837186, LOC103837239, LOC103837281,
LOC103837320, LOC103837321, LOC103837324, LOC103837355, LOC103837377, LOC103837466, LOC103837767, LOC103837779, LOC103837799, LOC103837882, LOC103837885, LOC103837968, LOC103838019, LOC103838057, LOC103838128, LOC103838170, LOC103838235, LOC103838297, LOC103838299, LOC103838355, LOC103838469, LOC103838590, LOC103838730, LOC103838746, LOC103838788,
LOC103838876, LOC103838918, LOC103838949, LOC103838976, LOC103838998, LOC103839126, LOC103839208, LOC103839274, LOC103839310, LOC103839343, LOC103839355, LOC103839371, LOC103839383, LOC103839389, LOC103839395, LOC103839415, LOC103839453, LOC103839534, LOC103839571, LOC103839643, LOC103839676, LOC103839739, LOC103839749, LOC103839830, LOC103839834,
LOC103839850, LOC103839857, LOC103839967, LOC103840032, LOC103840068, LOC103840094, LOC103840104, LOC103840158, LOC103840300, LOC103840333, LOC103840334, LOC103840450, LOC103840453, LOC103840473, LOC103840627, LOC103840684, LOC103840691, LOC103840696, LOC103840741, LOC103840742, LOC103840775, LOC103840813, LOC103840820, LOC103840902, LOC103840917,
LOC103841021, LOC103841073, LOC103841206, LOC103841431, LOC103841448, LOC103841479, LOC103841520, LOC103841524, LOC103841544, LOC103841555, LOC103841594, LOC103841597, LOC103841608, LOC103841721, LOC103841725, LOC103841735, LOC103841818, LOC103841830, LOC103841854, LOC103841906, LOC103841973, LOC103842017, LOC103842108, LOC103842269, LOC103842294,
LOC103842351, LOC103842352, LOC103842414, LOC103842435, LOC103842501, LOC103842586, LOC103842622, LOC103842626, LOC103842627, LOC103842724, LOC103842765, LOC103842881, LOC103842890, LOC103842971, LOC103843068, LOC103843098, LOC103843167, LOC103843200, LOC103843316, LOC103843454, LOC103843485, LOC103843496, LOC103843499, LOC103843559, LOC103843594,
LOC103843614, LOC103843615, LOC103843643, LOC103843727, LOC103843768, LOC103843840, LOC103843926, LOC103844048, LOC103844095, LOC103844264, LOC103844308, LOC103844542, LOC103844545, LOC103844573, LOC103844649, LOC103844796, LOC103844850, LOC103844866, LOC103844874, LOC103844941, LOC103845077, LOC103845094, LOC103845146, LOC103845178, LOC103845198,
LOC103845381, LOC103845415, LOC103845416, LOC103845432, LOC103845666, LOC103845720, LOC103845749, LOC103845788, LOC103845795, LOC103845816, LOC103845882, LOC103845910, LOC103845945, LOC103846032, LOC103846061, LOC103846101, LOC103846105, LOC103846350, LOC103846428, LOC103846452, LOC103846484, LOC103846589, LOC103846595, LOC103846604, LOC103846680,
LOC103846705, LOC103846739, LOC103846740, LOC103846776, LOC103846786, LOC103846856, LOC103846960, LOC103847098, LOC103847159, LOC103847208, LOC103847263, LOC103847366, LOC103847537, LOC103847541, LOC103847562, LOC103847655, LOC103847706, LOC103847758, LOC103848101, LOC103848105, LOC103848114, LOC103848166, LOC103848194, LOC103848233, LOC103848244,
LOC103848261, LOC103848348, LOC103848377, LOC103848444, LOC103848450, LOC103848473, LOC103848484, LOC103848541, LOC103848669, LOC103848786, LOC103848869, LOC103848885, LOC103848899, LOC103848951, LOC103849137, LOC103849260, LOC103849272, LOC103849402, LOC103849512, LOC103849554, LOC103849600, LOC103849726, LOC103849734, LOC103849739, LOC103849770,
LOC103849799, LOC103849832, LOC103849840, LOC103849902, LOC103850070, LOC103850098, LOC103850204, LOC103850220, LOC103850272, LOC103850273, LOC103850289, LOC103850344, LOC103850477, LOC103850506, LOC103850528, LOC103850532, LOC103850587, LOC103850604, LOC103850712, LOC103850721, LOC103850733, LOC103850760, LOC103850761, LOC103850907, LOC103850916,
LOC103850918, LOC103850925, LOC103850962, LOC103850979, LOC103850980, LOC103851036, LOC103851121, LOC103851122, LOC103851137, LOC103851147, LOC103851155, LOC103851156, LOC103851161, LOC103851162, LOC103851167, LOC103851190, LOC103851193, LOC103851224, LOC103851227, LOC103851234, LOC103851236, LOC103851332, LOC103851344, LOC103851449, LOC103851453,
LOC103851467, LOC103851523, LOC103851571, LOC103851595, LOC103851626, LOC103851655, LOC103851666, LOC103851667, LOC103851729, LOC103851748, LOC103851773, LOC103851793, LOC103851824, LOC103851863, LOC103851877, LOC103851898, LOC103851914, LOC103851931, LOC103852039, LOC103852114, LOC103852280, LOC103852353, LOC103852371, LOC103852797, LOC103852816,
LOC103852896, LOC103852935, LOC103852962, LOC103852989, LOC103853006, LOC103853094, LOC103853188, LOC103853193, LOC103853204, LOC103853238, LOC103853376, LOC103853378, LOC103853384, LOC103853407, LOC103853412, LOC103853478, LOC103853491, LOC103853714, LOC103853749, LOC103853787, LOC103853801, LOC103853802, LOC103853874, LOC103853938, LOC103853982,
LOC103853986, LOC103854192, LOC103854194, LOC103854322, LOC103854328, LOC103854333, LOC103854355, LOC103854379, LOC103854420, LOC103854483, LOC103854578, LOC103854645, LOC103854708, LOC103854729, LOC103854734, LOC103854746, LOC103854806, LOC103854833, LOC103854834, LOC103854836, LOC103854974, LOC103855100, LOC103855122, LOC103855217, LOC103855264,
LOC103855384, LOC103855426, LOC103855435, LOC103855532, LOC103855594, LOC103855610, LOC103855635, LOC103855695, LOC103855716, LOC103855729, LOC103855797, LOC103855817, LOC103855818, LOC103855858, LOC103855877, LOC103855897, LOC103855914, LOC103855943, LOC103855945, LOC103855946, LOC103855997, LOC103856015, LOC103856043, LOC103856184, LOC103856242,
LOC103856287, LOC103856344, LOC103856375, LOC103856533, LOC103856697, LOC103856732, LOC103856811, LOC103856814, LOC103856830, LOC103856870, LOC103856875, LOC103856885, LOC103856887, LOC103856904, LOC103856912, LOC103856928, LOC103856948, LOC103856987, LOC103856997, LOC103856998, LOC103857003, LOC103857138, LOC103857153, LOC103857176, LOC103857214,
LOC103857301, LOC103857434, LOC103857455, LOC103857478, LOC103857479, LOC103857566, LOC103857715, LOC103857749, LOC103857779, LOC103857821, LOC103857914, LOC103857948, LOC103857958, LOC103857976, LOC103858019, LOC103858233, LOC103858257, LOC103858287, LOC103858325, LOC103858336, LOC103858440, LOC103858513, LOC103858562, LOC103858627, LOC103858706,
LOC103858708, LOC103858747, LOC103858898, LOC103858903, LOC103858937, LOC103858974, LOC103858991, LOC103859012, LOC103859021, LOC103859027, LOC103859041, LOC103859093, LOC103859150, LOC103859290, LOC103859357, LOC103859390, LOC103859445, LOC103859450, LOC103859515, LOC103859533, LOC103859553, LOC103859633, LOC103859669, LOC103859735, LOC103859797,
LOC103859818, LOC103859866, LOC103859900, LOC103860141, LOC103860149, LOC103860157, LOC103860201, LOC103860498, LOC103860629, LOC103860732, LOC103860749, LOC103860770, LOC103860832, LOC103860869, LOC103860892, LOC103861153, LOC103861158, LOC103861160, LOC103861187, LOC103861200, LOC103861203, LOC103861269, LOC103861425, LOC103861446, LOC103861472,
LOC103861527, LOC103861632, LOC103861642, LOC103861742, LOC103861834, LOC103861893, LOC103861944, LOC103862030, LOC103862039, LOC103862040, LOC103862108, LOC103862111, LOC103862131, LOC103862149, LOC103862183, LOC103862331, LOC103862347, LOC103862351, LOC103862401, LOC103862468, LOC103862470, LOC103862691, LOC103862729, LOC103862873, LOC103862876,
LOC103862889, LOC103862893, LOC103862938, LOC103862953, LOC103862972, LOC103862975, LOC103863088, LOC103863089, LOC103863116, LOC103863323, LOC103863324, LOC103863331, LOC103863340, LOC103863577, LOC103863662, LOC103863673, LOC103863684, LOC103863809, LOC103863890, LOC103863891, LOC103863936, LOC103863938, LOC103864000, LOC103864017, LOC103864077,
LOC103864242, LOC103864276, LOC103864280, LOC103864329, LOC103864360, LOC103864414, LOC103864438, LOC103864447, LOC103864516, LOC103864520, LOC103864522, LOC103864530, LOC103864535, LOC103864555, LOC103864593, LOC103864600, LOC103864638, LOC103864706, LOC103864823, LOC103864914, LOC103864936, LOC103865010, LOC103865077, LOC103865122, LOC103865123,
LOC103865129, LOC103865139, LOC103865150, LOC103865173, LOC103865209, LOC103865232, LOC103865243, LOC103865253, LOC103865254, LOC103865310, LOC103865395, LOC103865396, LOC103865427, LOC103865460, LOC103865461, LOC103865478, LOC103865509, LOC103865553, LOC103865577, LOC103865595, LOC103865601, LOC103865637, LOC103865732, LOC103865774, LOC103865852,
LOC103865856, LOC103865998, LOC103866008, LOC103866054, LOC103866105, LOC103866201, LOC103866368, LOC103866410, LOC103866441, LOC103866540, LOC103866549, LOC103866595, LOC103866706, LOC103866744, LOC103866867, LOC103866975, LOC103867048, LOC103867069, LOC103867134, LOC103867140, LOC103867142, LOC103867144, LOC103867280, LOC103867322, LOC103867452,
LOC103867454, LOC103867509, LOC103867598, LOC103867620, LOC103867625, LOC103867692, LOC103867769, LOC103867941, LOC103867960, LOC103867962, LOC103868084, LOC103868096, LOC103868111, LOC103868119, LOC103868181, LOC103868232, LOC103868397, LOC103868413, LOC103868477, LOC103868491, LOC103868615, LOC103868716, LOC103868717, LOC103868725, LOC103868731,
LOC103869161, LOC103869180, LOC103869316, LOC103869345, LOC103869449, LOC103869504, LOC103869538, LOC103869599, LOC103869702, LOC103869710, LOC103869724, LOC103869800, LOC103869812, LOC103869817, LOC103869819, LOC103869853, LOC103869866, LOC103869908, LOC103869925, LOC103869977, LOC103870007, LOC103870071, LOC103870089, LOC103870114, LOC103870155,
LOC103870223, LOC103870247, LOC103870266, LOC103870308, LOC103870309, LOC103870358, LOC103870377, LOC103870408, LOC103870448, LOC103870501, LOC103870536, LOC103870622, LOC103870754, LOC103870755, LOC103870795, LOC103870939, LOC103871156, LOC103871205, LOC103871280, LOC103871309, LOC103871326, LOC103871341, LOC103871468, LOC103871576, LOC103871605,
LOC103871667, LOC103871710, LOC103871720, LOC103871723, LOC103871795, LOC103871823, LOC103871971, LOC103872124, LOC103872134, LOC103872160, LOC103872167, LOC103872181, LOC103872200, LOC103872240, LOC103872317, LOC103872318, LOC103872378, LOC103872460, LOC103872503, LOC103872504, LOC103872540, LOC103872669, LOC103873010, LOC103873051, LOC103873182,
LOC103873265, LOC103873340, LOC103873345, LOC103873350, LOC103873352, LOC103873364, LOC103873416, LOC103873422, LOC103873535, LOC103873603, LOC103873711, LOC103873719, LOC103873767, LOC103873778, LOC103873779, LOC103873781, LOC103873785, LOC103873842, LOC103873982, LOC103873996, LOC103874142, LOC103874175, LOC103874226, LOC103874396, LOC103874405,
LOC103874432, LOC103874433, LOC103874443, LOC103874627, LOC103874642, LOC103874737, LOC103874787, LOC103874867, LOC103874980, LOC103875031, LOC103875071, LOC103875076, LOC103875270, LOC103875321, LOC103875426, TRNAA-CGC, TRNAC-GCA, TRNAF-GAA, TRNAG-GCC, TRNAG-UCC, TRNAK-CUU, TRNAL-CAG, TRNAM-CAU, TRNAR-ACG, TRNAR-UCU,
TRNAT-CGU, TRNAV-GAC, TRNAY-GUA
